A KEGG organism pathway
Organism: Roseovarius sp. AK1035 (Prokaryotes > Bacteria > Alphaproteobacteria > Roseovarius)
Projected from a reference pathway through KEGG orthologs, so not all of it need apply to this organism.

Reaction sequence 1
(1) Acetyl-CoA + Oxaloacetate <=> Citrate. Citrate + CoA <=> Acetyl-CoA + H2O + Oxaloacetate (R00351, EC 2.3.3.1). Catalysed by citrate synthase: RAK1035_3376.
(2) Citrate <=> Isocitrate. Citrate <=> cis-Aconitate + H2O (R01325, EC 4.2.1.3). Catalysed by aconitate hydratase: RAK1035_3660. Then: Isocitrate <=> cis-Aconitate + H2O (R01900, EC 4.2.1.3). Catalysed by aconitate hydratase: RAK1035_3660. Alternatively: Citrate <=> Isocitrate (R01324, EC 4.2.1.3). Catalysed by aconitate hydratase: RAK1035_3660.
(3) Isocitrate => 2-Oxoglutarate. Isocitrate + NADP+ <=> Oxalosuccinate + NADPH + H+ (R01899, EC 1.1.1.42). Catalysed by isocitrate dehydrogenase: RAK1035_1450. Then: Oxalosuccinate <=> 2-Oxoglutarate + CO2 (R00268, EC 1.1.1.42). Catalysed by isocitrate dehydrogenase: RAK1035_1450. Alternatively: Isocitrate + NADP+ <=> 2-Oxoglutarate + CO2 + NADPH + H+ (R00267, EC 1.1.1.42). Catalysed by isocitrate dehydrogenase: RAK1035_1450.
(4) 2-Oxoglutarate + Enzyme N6-(lipoyl)lysine => [Dihydrolipoyllysine-residue succinyltransferase] S-succinyldihydrolipoyllysine. 2-Oxoglutarate + Thiamin diphosphate <=> 3-Carboxy-1-hydroxypropyl-ThPP + CO2 (R00621, EC 1.2.4.2). Catalysed by 2-oxoglutarate dehydrogenase E1 component: RAK1035_0669. Then: 3-Carboxy-1-hydroxypropyl-ThPP + Enzyme N6-(lipoyl)lysine <=> [Dihydrolipoyllysine-residue succinyltransferase] S-succinyldihydrolipoyllysine + Thiamin diphosphate (R03316, EC 1.2.4.2). Catalysed by 2-oxoglutarate dehydrogenase E1 component: RAK1035_0669. Alternatively: 2-Oxoglutarate + Enzyme N6-(lipoyl)lysine <=> [Dihydrolipoyllysine-residue succinyltransferase] S-succinyldihydrolipoyllysine + CO2 (R01700, EC 1.2.4.2). Catalysed by 2-oxoglutarate dehydrogenase E1 component: RAK1035_0669.
(5) [Dihydrolipoyllysine-residue succinyltransferase] S-succinyldihydrolipoyllysine <=> Succinyl-CoA + Enzyme N6-(dihydrolipoyl)lysine. Succinyl-CoA + Enzyme N6-(dihydrolipoyl)lysine <=> CoA + [Dihydrolipoyllysine-residue succinyltransferase] S-succinyldihydrolipoyllysine (R02570, EC 2.3.1.61). Catalysed by 2-oxoglutarate dehydrogenase E2 component (dihydrolipoamide succinyltransferase): RAK1035_0668.
(6) Enzyme N6-(dihydrolipoyl)lysine <=> Enzyme N6-(lipoyl)lysine. Enzyme N6-(dihydrolipoyl)lysine + NAD+ <=> Enzyme N6-(lipoyl)lysine + NADH + H+ (R07618, EC 1.8.1.4). Catalysed by dihydrolipoyl dehydrogenase: RAK1035_0666, RAK1035_3780.
(7) Succinyl-CoA <=> Succinate. ATP + Succinate + CoA <=> ADP + Orthophosphate + Succinyl-CoA (R00405, EC 6.2.1.5). Catalysed by succinyl-CoA synthetase alpha subunit: RAK1035_0670, RAK1035_3886, RAK1035_3889; succinyl-CoA synthetase beta subunit: RAK1035_0671, RAK1035_3885.
(8) Succinate <=> Fumarate. Quinone + Succinate <=> Hydroquinone + Fumarate (R02164, EC 1.3.5.1). Catalysed by succinate dehydrogenase flavoprotein subunit: RAK1035_0843; succinate dehydrogenase iron-sulfur subunit: RAK1035_0841; succinate dehydrogenase cytochrome b subunit: RAK1035_0845; succinate dehydrogenase membrane anchor subunit: RAK1035_0844; succinate dehydrogenase flavoprotein subunit: RAK1035_1141; succinate dehydrogenase iron-sulfur subunit: RAK1035_1138; succinate dehydrogenase subunit C: RAK1035_1139; succinate dehydrogenase subunit D: RAK1035_1140.
(9) Fumarate <=> (S)-Malate. (S)-Malate <=> Fumarate + H2O (R01082, EC 4.2.1.2). Catalysed by fumarate hydratase, class II: RAK1035_2917.
(10) (S)-Malate <=> Oxaloacetate. (S)-Malate + NAD+ <=> Oxaloacetate + NADH + H+ (R00342, EC 1.1.1.37). Catalysed by malate dehydrogenase: RAK1035_0673.

Reaction sequence 2
(1) Pyruvate + Thiamin diphosphate => 2-(alpha-Hydroxyethyl)thiamine diphosphate. Pyruvate + Thiamin diphosphate <=> 2-(alpha-Hydroxyethyl)thiamine diphosphate + CO2 (R00014, EC 1.2.4.1). Catalysed by pyruvate dehydrogenase E1 component subunit alpha: RAK1035_2330; pyruvate dehydrogenase E1 component subunit beta: RAK1035_2331.
(2) 2-(alpha-Hydroxyethyl)thiamine diphosphate + Enzyme N6-(lipoyl)lysine <=> [Dihydrolipoyllysine-residue acetyltransferase] S-acetyldihydrolipoyllysine + Thiamin diphosphate (R03270, EC 1.2.4.1). Catalysed by pyruvate dehydrogenase E1 component subunit alpha: RAK1035_2330; pyruvate dehydrogenase E1 component subunit beta: RAK1035_2331.
(3) [Dihydrolipoyllysine-residue acetyltransferase] S-acetyldihydrolipoyllysine <=> Acetyl-CoA + Enzyme N6-(dihydrolipoyl)lysine. Acetyl-CoA + Enzyme N6-(dihydrolipoyl)lysine <=> CoA + [Dihydrolipoyllysine-residue acetyltransferase] S-acetyldihydrolipoyllysine (R02569, EC 2.3.1.12). Catalysed by pyruvate dehydrogenase E2 component (dihydrolipoyllysine-residue acetyltransferase): RAK1035_2332.
Alternative to steps 1-3: Pyruvate => Acetyl-CoA. Pyruvate + CoA + NAD+ <=> Acetyl-CoA + CO2 + NADH + H+ (R00209, EC 1.2.1.104). Catalysed by pyruvate dehydrogenase E1 component subunit alpha: RAK1035_2330; pyruvate dehydrogenase E1 component subunit beta: RAK1035_2331; dihydrolipoyl dehydrogenase: RAK1035_0666, RAK1035_3780; pyruvate dehydrogenase E2 component (dihydrolipoyllysine-residue acetyltransferase): RAK1035_2332.
(4) Enzyme N6-(dihydrolipoyl)lysine <=> Enzyme N6-(lipoyl)lysine. Reaction R07618 (RAK1035_0666, RAK1035_3780), as in step 6 of reaction sequence 1.

Further reactions
Oxaloacetate => Phosphoenolpyruvate. ATP + Oxaloacetate <=> ADP + Phosphoenolpyruvate + CO2 (R00341, EC 4.1.1.49). Catalysed by phosphoenolpyruvate carboxykinase (ATP): RAK1035_2125, RAK1035_2348.
Pyruvate => Oxaloacetate. ATP + Pyruvate + HCO3- <=> ADP + Orthophosphate + Oxaloacetate (R00344, EC 6.4.1.1). Catalysed by pyruvate carboxylase: RAK1035_3695.

Compounds on the reference map, across all species
Pyruvate; Acetyl-CoA; 2-Oxoglutarate; Oxaloacetate; Succinate; Thiamin diphosphate; Phosphoenolpyruvate; Succinyl-CoA; Fumarate; (S)-Malate; Citrate; Isocitrate; cis-Aconitate; 2-(alpha-Hydroxyethyl)thiamine diphosphate; Oxalosuccinate; 3-Carboxy-1-hydroxypropyl-ThPP; Enzyme N6-(lipoyl)lysine; Enzyme N6-(dihydrolipoyl)lysine; [Dihydrolipoyllysine-residue succinyltransferase] S-succinyldihydrolipoyllysine; [Dihydrolipoyllysine-residue acetyltransferase] S-acetyldihydrolipoyllysine

The pathway described above: Citrate cycle (TCA cycle) - Roseovarius sp. AK1035
KEGG pathway rok00020
Class: Metabolism > Carbohydrate metabolism

The citrate cycle (TCA cycle, Krebs cycle) is an important aerobic pathway for the final steps of the oxidation of carbohydrates and fatty acids. The cycle starts with acetyl-CoA, the activated form of acetate, derived from glycolysis and pyruvate oxidation for carbohydrates and from beta oxidation of fatty acids. The two-carbon acetyl group in acetyl-CoA is transferred to the four-carbon compound of oxaloacetate to form the six-carbon compound of citrate. In a series of reactions two carbons in citrate are oxidized to CO2 and the reaction pathway supplies NADH for use in the oxidative phosphorylation and other metabolic processes. The pathway also supplies important precursor metabolites including 2-oxoglutarate. At the end of the cycle the remaining four-carbon part is transformed back to oxaloacetate. According to the genome sequence data, many organisms seem to lack genes for the full cycle, but contain genes for specific segments.

Modules complete in this genome
Citrate cycle, first carbon oxidation, oxaloacetate => 2-oxoglutarate (M00010)
Citrate cycle, second carbon oxidation, 2-oxoglutarate => oxaloacetate (M00011)
Gluconeogenesis, oxaloacetate => fructose-6P (M00003)
Citrate cycle (TCA cycle, Krebs cycle) (M00009)
Pyruvate oxidation, pyruvate => acetyl-CoA (M00307)

Related pathways
Glycolysis / Gluconeogenesis; Ascorbate and aldarate metabolism; Fatty acid biosynthesis; Fatty acid degradation; Oxidative phosphorylation; Arginine biosynthesis; Alanine, aspartate and glutamate metabolism; Valine, leucine and isoleucine degradation; Tyrosine metabolism; D-Amino acid metabolism; Glyoxylate and dicarboxylate metabolism
